Fatty acid biosynthesis in Neoundibacterium parvum

Class: Lipid metabolism. Proteins placed by automatic annotation (unreviewed entries).

Member: enoyl-[acyl-carrier-protein] reductase (NADH) (EC 1.3.1.9). Genes: fabI (EJN92_02645, A0A3Q9BPS1), fabI (EJN92_03315, A0A3S9HGA0)
  a 2,3-saturated acyl-[ACP] + NAD(+) = a (2E)-enoyl-[ACP] + NADH + H(+) [RHEA:10240]
Member: beta-ketoacyl-[acyl-carrier-protein] synthase III (EC 2.3.1.180). Genes: fabH (EJN92_17990, A0A3S9HNP9)
  malonyl-[ACP] + acetyl-CoA + H(+) = 3-oxobutanoyl-[ACP] + CO2 + CoA [RHEA:12080]
Member: 3-oxoacyl-[acyl-carrier-protein] reductase (EC 1.1.1.100). Genes: fabG (EJN92_18000, A0A3S5HM21)
  a (3R)-hydroxyacyl-[ACP] + NADP(+) = a 3-oxoacyl-[ACP] + NADPH + H(+) [RHEA:17397]
Member: beta-ketoacyl-[acyl-carrier-protein] synthase I (EC 2.3.1.41); beta-ketoacyl-[acyl-carrier-protein] synthase II (EC 2.3.1.179). Genes: fabF (EJN92_18010, A0A3S5HM22)
  a fatty acyl-[ACP] + malonyl-[ACP] + H(+) = a 3-oxoacyl-[ACP] + holo-[ACP] + CO2 [RHEA:22836]
  (9Z)-hexadecenoyl-[ACP] + malonyl-[ACP] + H(+) = 3-oxo-(11Z)-octadecenoyl-[ACP] + holo-[ACP] + CO2 [RHEA:55040]
Other members. Genes: EJN92_14545 (A0A3S9HLY6), acpP (EJN92_18005, A0A3S9HNL6)
